One subsystem of AGORA2 Rothia dentocariosa M567, a genome-scale metabolic model of Rothia dentocariosa M567, version 2.01: 22 reactions and 24 genes.

reaction | equation | compartment | EC | gene rule | PMID
Methyltransferase | 5 Methyltetrahydropteroyltri L glutamate + S-Adenosyl-L-homocysteine + H+ <=> S-Adenosyl-L-methionine + Tetrahydropteroyltri L glutamate | cytosol | 2.1.1.- | HMPREF0734_RS09970 | -
S-adenosyl-L-methionine:S-adenosyl-L-methionine 3-amino-3-carboxypropyltransferase | 3 S-Adenosyl-L-methionine <=> 3 5-Methylthioadenosine + 4 H+ + Nicotianamine | cytosol | - | HMPREF0734_RS02640 | -
Adenosylhomocysteinase | S-Adenosyl-L-homocysteine + H2O <=> Adenosine + L-homocysteine | cytosol | 3.3.1.1 | WP_004005572.1 | -
O-Acetyl-L-homoserine acetate-lyase | O-Acetyl-L-homoserine + Reduced thioredoxin + thiosulfate(2-) <=> Acetate + H+ + L-homocysteine + Sulfite + Oxidized thioredoxin | cytosol | 2.5.1.49 | HMPREF0734_RS10310 or HMPREF0734_RS08935 | -
cysteine synthase (Thiosulfate) | O-Acetyl-L-serine + Reduced thioredoxin + thiosulfate(2-) <=> Acetate + L-cysteine + H+ + Sulfite + Oxidized thioredoxin | cytosol | 2.5.1.47 | HMPREF0734_RS02640 | -
Cysteine Desulfhydrase | L-cysteine + H2O => Hydrogen sulfide + Ammonium + Pyruvate | cytosol | 4.4.1.1 | WP_004004661.1 | -
O-acetylhomoserine (thiol)-lyase | O-Acetyl-L-homoserine + Hydrogen sulfide => Acetate + H+ + L-homocysteine | cytosol | 2.5.1.49 | 563032.4.1791.peg or 563032.4.2062.peg | -
Cystathionine Beta-Synthase | L-homocysteine + L-serine => L-cystathionine + H2O | cytosol | 4.2.1.22 | 563032.4.975_5.peg | -
O-succinylhomoserine lyase reversible | L-cysteine + O-Succinyl-L-homoserine <=> L-cystathionine + H+ + Succinate | cytosol | 4.2.99.9 | HMPREF0734_RS10870 or WP_037232122.1 | -
5 methyltetrahydropteroyltriglutamate homocysteine S methyltransferase | 5 Methyltetrahydropteroyltri L glutamate + L-homocysteine => L-methionine + Tetrahydropteroyltri L glutamate | cytosol | 2.1.1.14 | 563032.4.1991_18.peg | -
Methionine Adenosyltransferase | ATP + H2O + L-methionine => S-Adenosyl-L-methionine + phosphate + Diphosphate | cytosol | 2.5.1.6 | HMPREF0734_RS01790 | -
L-methionine-S-oxide reductase, reversible | L-Methionine Sulfoxide + Reduced thioredoxin <=> H2O + L-methionine + Oxidized thioredoxin | cytosol | 1.8.4.13, 1.8.4.14 | HMPREF0734_RS00860 | -
cysteine synthase | O-Acetyl-L-serine + Hydrogen sulfide => Acetate + L-cysteine + H+ | cytosol | 2.5.1.47 | 563032.4.975_5.peg | -
O-Acetyl-L-homoserine succinate-lyase (adding cysteine) | O-Acetyl-L-homoserine + L-cysteine => Acetate + L-cystathionine + H+ | cytosol | 2.5.1.48 | 563032.4.2179.peg | -
O-succinylhomoserine lyase (H2S), irreversible | Hydrogen sulfide + O-Succinyl-L-homoserine => H+ + L-homocysteine + Succinate | cytosol | 4.2.99.9 | HMPREF0734_RS08935 or HMPREF0734_RS10310 | -
S-adenosylhomocysteine nucleosidase reversible | S-Adenosyl-L-homocysteine + H2O <=> Adenine + S-Ribosyl-L-homocysteine | cytosol | 3.2.2.9 | HMPREF0734_RS09140 and HMPREF0734_RS09140 | -
S-ribosylhomocysteine cleavage enzyme | S-Ribosyl-L-homocysteine => 4,5-dihydroxy-2,3-pentanedione + L-homocysteine | cytosol | 4.4.1.21 | WP_004006247.1 or HMPREF0734_RS09135 | -
homoserine O-trans-acetylase | Acetyl-CoA + L-homoserine <=> O-Acetyl-L-homoserine + CoA | cytosol | 2.3.1.31 | 563032.4.1792.peg | -
3-Mercaptolactate:NAD+ Oxidoreductase | 3-Mercaptolactate + NAD+ <=> H+ + 3-mercaptopyruvate + NADH | cytosol | 1.1.1.27 | HMPREF0734_RS07765 or WP_004004648.1 or HMPREF0734_RS01460 | -
Serine acetyltransferase (EC 2.3.1.30) | Acetyl-CoA + L-serine => O-Acetyl-L-serine + CoA | cytosol | 2.3.1.30 | 563032.4.976_1.peg | -
O-succinylhomoserine lyase (elimination) | H2O + O-Succinyl-L-homoserine => 2-Oxobutanoate + H+ + Ammonium + Succinate | cytosol | - | WP_037232122.1 or HMPREF0734_RS10870 | -
L-Serine Ammonia-Lyase Ec:4.3.1.17 | L-serine => Ammonium + Pyruvate | cytosol | 4.3.1.17 | HMPREF0734_RS04410 and HMPREF0734_RS04410 | -

Subsystem: Methionine and cysteine metabolism